One subsystem of AGORA2 Candidatus Nitrososphaera gargensis Ga9 2, a genome-scale metabolic model of Candidatus Nitrososphaera gargensis Ga9 2, version 2.01: 3 reactions and 2 genes.

1. carbamate hydro-lyase, EC 4.2.1.104
   Cyanate + H2O -> Carbamate  (cytosol)
   Genes: g.238840.CDS.3315

2. carbamate hydro-lyase, EC 4.2.1.104
   Carbamate + 2 H+ <-> CO2 + Ammonium  (cytosol)
   Genes: g.238840.CDS.3315

3. Reduced azurin oxygen oxidoreductase
   H2O + Nitric oxide + Oxidized azurin <-> 2 H+ + Nitrite + Reduced azurin  (cytosol)
   Genes: g.238840.CDS.662

Subsystem: Nitrogen metabolism